# Aco005652 targets

Organism: Ananas comosus
Source: PlantRegMap
Method: promoter scan with the factor's binding motif, no further support

Genes with the motif in their promoter (383):
Aco000033, Aco000164, Aco000248, Aco000482, Aco000518, Aco000636, Aco000682, Aco000884, Aco000917, Aco000962, Aco000986, Aco001065, Aco001068, Aco001296, Aco001311, Aco001383, Aco001670, Aco001685, Aco001692, Aco001731, Aco001759, Aco001898, Aco001943, Aco001955, Aco001969,
Aco001971, Aco002029, Aco002065, Aco002227, Aco002304, Aco002342, Aco002473, Aco003097, Aco003134, Aco003212, Aco003369, Aco003484, Aco003559, Aco003609, Aco003663, Aco003946, Aco004113, Aco004189, Aco004283, Aco004293, Aco004396, Aco004417, Aco004451, Aco004452, Aco004510,
Aco004513, Aco004603, Aco004652, Aco004686, Aco004709, Aco004825, Aco004875, Aco004881, Aco004974, Aco004997, Aco004999, Aco005003, Aco005266, Aco005284, Aco005328, Aco005349, Aco005385, Aco005431, Aco005455, Aco005456, Aco005492, Aco005712, Aco005798, Aco005931, Aco006089,
Aco006127, Aco006283, Aco006339, Aco006418, Aco006447, Aco006454, Aco006467, Aco006526, Aco006550, Aco006571, Aco006808, Aco006863, Aco006904, Aco006912, Aco006947, Aco007048, Aco007105, Aco007227, Aco007228, Aco007397, Aco007400, Aco007447, Aco007584, Aco007624, Aco007673,
Aco007720, Aco007788, Aco007819, Aco007857, Aco008005, Aco008068, Aco008072, Aco008193, Aco008197, Aco008216, Aco008387, Aco008567, Aco008590, Aco008608, Aco008654, Aco008657, Aco008708, Aco008877, Aco008882, Aco008953, Aco008973, Aco009039, Aco009072, Aco009135, Aco009151,
Aco009193, Aco009481, Aco009482, Aco009765, Aco009766, Aco009799, Aco009955, Aco010154, Aco010191, Aco010298, Aco010393, Aco010414, Aco010482, Aco010524, Aco010535, Aco010549, Aco010562, Aco010658, Aco010819, Aco010831, Aco010910, Aco011046, Aco011100, Aco011214, Aco011283,
Aco011337, Aco011579, Aco011605, Aco011678, Aco011792, Aco011930, Aco011969, Aco012038, Aco012075, Aco012136, Aco012216, Aco012268, Aco012310, Aco012547, Aco012649, Aco012743, Aco012823, Aco012945, Aco012952, Aco013124, Aco013255, Aco013288, Aco013296, Aco013307, Aco013347,
Aco013361, Aco013437, Aco013444, Aco013507, Aco013550, Aco013574, Aco013578, Aco013624, Aco013655, Aco013851, Aco013927, Aco013955, Aco014103, Aco014116, Aco014117, Aco014700, Aco014790, Aco014802, Aco014861, Aco014892, Aco014931, Aco014934, Aco015066, Aco015115, Aco015119,
Aco015147, Aco015193, Aco015202, Aco015299, Aco015307, Aco015441, Aco015459, Aco015471, Aco015553, Aco015575, Aco015608, Aco015665, Aco015757, Aco015788, Aco015879, Aco015880, Aco016261, Aco016350, Aco016367, Aco016370, Aco016409, Aco016499, Aco016713, Aco016800, Aco016907,
Aco016920, Aco016967, Aco017011, Aco017072, Aco017165, Aco017187, Aco017206, Aco017368, Aco017386, Aco017389, Aco017486, Aco017542, Aco017776, Aco017790, Aco017808, Aco017853, Aco018097, Aco018293, Aco018442, Aco018578, Aco018586, Aco018602, Aco018672, Aco019008, Aco019033,
Aco019047, Aco019168, Aco019169, Aco019226, Aco019237, Aco019267, Aco019384, Aco019527, Aco019532, Aco019756, Aco020044, Aco020254, Aco020363, Aco020365, Aco020406, Aco020546, Aco020645, Aco020653, Aco020931, Aco021102, Aco021177, Aco021183, Aco021302, Aco021319, Aco021338,
Aco021445, Aco021537, Aco021655, Aco021697, Aco021712, Aco021804, Aco021848, Aco021853, Aco021888, Aco021950, Aco021982, Aco022046, Aco022081, Aco022138, Aco022203, Aco022234, Aco022415, Aco022560, Aco022566, Aco022765, Aco022907, Aco022937, Aco022978, Aco023012, Aco023020,
Aco023031, Aco023114, Aco023140, Aco023301, Aco023438, Aco023539, Aco023550, Aco023778, Aco023952, Aco024034, Aco024171, Aco024430, Aco024660, Aco024731, Aco024771, Aco025015, Aco025067, Aco025282, Aco025295, Aco025426, Aco025611, Aco025834, Aco025910, Aco025959, Aco026437,
Aco026538, Aco026644, Aco026662, Aco026752, Aco026833, Aco027187, Aco027220, Aco027298, Aco027299, Aco027365, Aco027367, Aco027436, Aco027549, Aco027742, Aco027851, Aco027939, Aco028043, Aco028080, Aco028123, Aco028212, Aco028387, Aco028410, Aco028691, Aco028789, Aco028866,
Aco029082, Aco029221, Aco029407, Aco029411, Aco029420, Aco029534, Aco029846, Aco029951, Aco030183, Aco030202, Aco030212, Aco030217, Aco030421, Aco030501, Aco030549, Aco030550, Aco030567, Aco030802, Aco030866, Aco030945, Aco031096, Aco031163, Aco031348, Aco031396, Aco031445,
Aco031502, Aco031548, Aco031578, Aco031597, Aco031629, Aco031689, Aco031753, Aco031842
